A KEGG organism pathway
Organism: Bartonella quintana RM-11 (Prokaryotes > Bacteria > Alphaproteobacteria > Bartonella)
Projected from a reference pathway through KEGG orthologs, so not all of it need apply to this organism.

## Reaction sequence 1
(1) Glycerone phosphate <=> D-Glyceraldehyde 3-phosphate. D-Glyceraldehyde 3-phosphate <=> Glycerone phosphate (R01015, EC 5.3.1.1). Catalysed by triosephosphate isomerase (TIM): RM11_0468.
(2) D-Glyceraldehyde 3-phosphate <=> 3-Phospho-D-glyceroyl phosphate. D-Glyceraldehyde 3-phosphate + Orthophosphate + NAD+ <=> 3-Phospho-D-glyceroyl phosphate + NADH + H+ (R01061, EC 1.2.1.12). Catalysed by glyceraldehyde 3-phosphate dehydrogenase (phosphorylating): RM11_1102.
(3) 3-Phospho-D-glyceroyl phosphate <=> 3-Phospho-D-glycerate. ATP + 3-Phospho-D-glycerate <=> ADP + 3-Phospho-D-glyceroyl phosphate (R01512, EC 2.7.2.3). Catalysed by phosphoglycerate kinase: RM11_1101.
(4) 3-Phospho-D-glycerate <=> 2-Phospho-D-glycerate. 2-Phospho-D-glycerate <=> 3-Phospho-D-glycerate (R01518, EC 5.4.2.11). Catalysed by 2,3-bisphosphoglycerate-dependent phosphoglycerate mutase: RM11_0924.
(5) 2-Phospho-D-glycerate <=> Phosphoenolpyruvate. 2-Phospho-D-glycerate <=> Phosphoenolpyruvate + H2O (R00658, EC 4.2.1.11). Catalysed by enolase 1/2/3: RM11_0472.
(6) Phosphoenolpyruvate => Pyruvate. ATP + Pyruvate <=> ADP + Phosphoenolpyruvate (R00200, EC 2.7.1.40). Catalysed by pyruvate kinase: RM11_1107.

## Reaction sequence 2
(1) Pyruvate + Thiamin diphosphate => 2-(alpha-Hydroxyethyl)thiamine diphosphate. Pyruvate + Thiamin diphosphate <=> 2-(alpha-Hydroxyethyl)thiamine diphosphate + CO2 (R00014, EC 1.2.4.1). Catalysed by pyruvate dehydrogenase E1 component subunit alpha: RM11_0475; pyruvate dehydrogenase E1 component subunit beta: RM11_0476.
(2) 2-(alpha-Hydroxyethyl)thiamine diphosphate + Enzyme N6-(lipoyl)lysine <=> [Dihydrolipoyllysine-residue acetyltransferase] S-acetyldihydrolipoyllysine + Thiamin diphosphate (R03270, EC 1.2.4.1). Catalysed by pyruvate dehydrogenase E1 component subunit alpha: RM11_0475; pyruvate dehydrogenase E1 component subunit beta: RM11_0476.
(3) [Dihydrolipoyllysine-residue acetyltransferase] S-acetyldihydrolipoyllysine <=> Acetyl-CoA + Enzyme N6-(dihydrolipoyl)lysine. Acetyl-CoA + Enzyme N6-(dihydrolipoyl)lysine <=> CoA + [Dihydrolipoyllysine-residue acetyltransferase] S-acetyldihydrolipoyllysine (R02569, EC 2.3.1.12). Catalysed by pyruvate dehydrogenase E2 component (dihydrolipoyllysine-residue acetyltransferase): RM11_0477.
* Alternative to steps 1-3: Pyruvate => Acetyl-CoA. Pyruvate + CoA + NAD+ <=> Acetyl-CoA + CO2 + NADH + H+ (R00209, EC 1.2.1.104). Catalysed by pyruvate dehydrogenase E1 component subunit alpha: RM11_0475; pyruvate dehydrogenase E1 component subunit beta: RM11_0476; dihydrolipoyl dehydrogenase: RM11_0478, RM11_1235; pyruvate dehydrogenase E2 component (dihydrolipoyllysine-residue acetyltransferase): RM11_0477.
(4) Enzyme N6-(dihydrolipoyl)lysine <=> Enzyme N6-(lipoyl)lysine. Enzyme N6-(dihydrolipoyl)lysine + NAD+ <=> Enzyme N6-(lipoyl)lysine + NADH + H+ (R07618, EC 1.8.1.4). Catalysed by dihydrolipoyl dehydrogenase: RM11_0478, RM11_1235.

## Reaction sequence 3 (genes listed for only part of it)
(1) alpha-D-Glucose => alpha-D-Glucose 6-phosphate. Reaction R01786 or R02189 or R09085. No gene is listed for this step.
(2) alpha-D-Glucose 6-phosphate <=> D-Fructose 6-phosphate (R13199, EC 5.3.1.9). Catalysed by glucose-6-phosphate isomerase: RM11_0124.
(3) D-Fructose 6-phosphate => D-Fructose 1,6-bisphosphate. Reaction R00756 or R05805. No gene is listed for this step.
(4) D-Fructose 1,6-bisphosphate <=> Glycerone phosphate + D-Glyceraldehyde 3-phosphate (R01068, EC 4.1.2.13). Catalysed by fructose-bisphosphate aldolase, class I: RM11_1100.
(5) Glycerone phosphate <=> D-Glyceraldehyde 3-phosphate. Reaction R01015 (RM11_0468), as in step 1 of reaction sequence 1.
(6) D-Glyceraldehyde 3-phosphate <=> 3-Phospho-D-glyceroyl phosphate. Reaction R01061 (RM11_1102), as in step 2 of reaction sequence 1.
(7) 3-Phospho-D-glyceroyl phosphate <=> 3-Phospho-D-glycerate. Reaction R01512 (RM11_1101), as in step 3 of reaction sequence 1.
(8) 3-Phospho-D-glycerate <=> 2-Phospho-D-glycerate. Reaction R01518 (RM11_0924), as in step 4 of reaction sequence 1.
(9) 2-Phospho-D-glycerate <=> Phosphoenolpyruvate. Reaction R00658 (RM11_0472), as in step 5 of reaction sequence 1.
(10) Phosphoenolpyruvate => Pyruvate. Reaction R00200 (RM11_1107), as in step 6 of reaction sequence 1.

## Further reactions
* D-Fructose 1,6-bisphosphate => D-Fructose 6-phosphate. D-Fructose 1,6-bisphosphate + H2O <=> D-Fructose 6-phosphate + Orthophosphate (R00762, EC 3.1.3.11). Catalysed by fructose-1,6-bisphosphatase II / sedoheptulose-1,7-bisphosphatase: RM11_0734.
* alpha-D-Glucose 6-phosphate <=> beta-D-Glucose 6-phosphate (R02739, EC 5.3.1.9). Catalysed by glucose-6-phosphate isomerase: RM11_0124.
* alpha-D-Glucose 6-phosphate <=> beta-D-Fructose 6-phosphate (R02740, EC 5.3.1.9). Catalysed by glucose-6-phosphate isomerase: RM11_0124.
* Pyruvate <=> Phosphoenolpyruvate. ATP + Pyruvate + Orthophosphate <=> AMP + Phosphoenolpyruvate + Diphosphate (R00206, EC 2.7.9.1). Catalysed by pyruvate, orthophosphate dikinase: RM11_0361.
* Acetate => Acetyl-CoA. ATP + Acetate + CoA <=> AMP + Diphosphate + Acetyl-CoA (R00235, EC 6.2.1.1). Catalysed by acetyl-CoA synthetase: RM11_1134.
* Acetaldehyde <=> Acetate. Acetaldehyde + NAD+ + H2O <=> Acetate + NADH + H+ (R00710, EC 1.2.1.3). Catalysed by aldehyde dehydrogenase (NAD+): RM11_0263.
* D-Glucose 1-phosphate <=> alpha-D-Glucose 6-phosphate (R00959, EC 5.4.2.2). Catalysed by phosphoglucomutase: RM11_1000.

Name of this pathway: Glycolysis / Gluconeogenesis - Bartonella quintana RM-11
KEGG pathway bqr00010
Class: Metabolism > Carbohydrate metabolism

Glycolysis is the process of converting glucose into pyruvate and generating small amounts of ATP (energy) and NADH (reducing power). It is a central pathway that produces important precursor metabolites: six-carbon compounds of glucose-6P and fructose-6P and three-carbon compounds of glycerone-P, glyceraldehyde-3P, glycerate-3P, phosphoenolpyruvate, and pyruvate. Acetyl-CoA, another important precursor metabolite, is produced by oxidative decarboxylation of pyruvate. When the enzyme genes of this pathway are examined in completely sequenced genomes, the reaction steps of three-carbon compounds from glycerone-P to pyruvate form a conserved core module, which is found in almost all organisms and which sometimes contains operon structures in bacterial genomes. Gluconeogenesis is a synthesis pathway of glucose from noncarbohydrate precursors. It is essentially a reversal of glycolysis with minor variations of alternative paths.

## Modules complete in this genome
* Glycolysis, core module involving three-carbon compounds (M00002)
* Pyruvate oxidation, pyruvate => acetyl-CoA (M00307)
